Bacteriochlorophyll biosynthesis (light-independent) in Thalassococcus profundi

Class: Porphyrin-containing compound metabolism. Proteins placed by automatic annotation (unreviewed entries).

Member: ferredoxin:protochlorophyllide reductase (ATP-dependent) (EC 1.3.7.7). Genes: bchL (DU478_01820, A0A369TSH0), bchB (DU478_01830, A0A369TSL4), bchN (DU478_01835, A0A369TU18)
  chlorophyllide a + oxidized 2[4Fe-4S]-[ferredoxin] + 2 ADP + 2 phosphate = protochlorophyllide a + reduced 2[4Fe-4S]-[ferredoxin] + 2 ATP + 2 H2O [RHEA:28202]
Member: magnesium-protoporphyrin IX monomethyl ester (oxidative) cyclase (EC 1.14.13.81). Genes: acsF (DU478_01785, A0A369TU07)
  Mg-protoporphyrin IX 13-monomethyl ester + 3 NADPH + 3 O2 + 2 H(+) = 3,8-divinyl protochlorophyllide a + 3 NADP(+) + 5 H2O [RHEA:33235]
